MapMan bin: Cell division > cell cycle organisation > sister chromatid separation > cohesin dissociation > centromeric cohesion protection factor (SGO)
Species: Beta vulgaris subsp. vulgaris
Database: MapMan bin assignment (MapMan store resource 534)
Identifier: 13.2.5.4.2
Parent bin: Cell division > cell cycle organisation > sister chromatid separation > cohesin dissociation

Genes assigned to this bin (1):
- bv9_205820_ywnd
